Organism: Gellertiella hungarica. Proteins placed by automatic annotation (unreviewed entries).

Sub-pathway: 2-oxobutanoate from L-threonine
Step 1 of 1: threonine ammonia-lyase (EC 4.3.1.19). Genes: ilvA (GGR23_002210, A0A7W6J583)
  L-threonine = 2-oxobutanoate + NH4(+) [RHEA:22108]

Sub-pathway: 2-oxobutanoate from pyruvate
Step 1 of 3: (R)-citramalate synthase (EC 2.3.3.21). Genes: GGR23_002780 (A0A7W6NL60)
  pyruvate + acetyl-CoA + H2O = (3R)-citramalate + CoA + H(+) [RHEA:19045]

Sub-pathway: L-isoleucine from 2-oxobutanoate
Step 1 of 4: acetolactate synthase (EC 2.2.1.6). Genes: GGR23_000765 (A0A7W6J2L0), GGR23_000764 (A0A7W6J4A7)
  2 pyruvate + H(+) = (2S)-2-acetolactate + CO2 [RHEA:25249]
Step 2 of 4: ketol-acid reductoisomerase (NADP(+)) (EC 1.1.1.86); ketol-acid reductoisomerase [NAD(P)(+)] (EC 1.1.1.383). Genes: ilvC (GGR23_000783, A0A7W6NJT9)
  (2R)-2,3-dihydroxy-3-methylbutanoate + NADP(+) = (2S)-2-acetolactate + NADPH + H(+) [RHEA:22068]
  (2R,3R)-2,3-dihydroxy-3-methylpentanoate + NADP(+) = (S)-2-ethyl-2-hydroxy-3-oxobutanoate + NADPH + H(+) [RHEA:13493]
Step 3 of 4: dihydroxy-acid dehydratase (EC 4.2.1.9). Genes: ilvD (GGR23_002240, A0A7W6J5A7)
  (2R,3R)-2,3-dihydroxy-3-methylpentanoate = (S)-3-methyl-2-oxopentanoate + H2O [RHEA:27694]
  (2R)-2,3-dihydroxy-3-methylbutanoate = 3-methyl-2-oxobutanoate + H2O [RHEA:24809]
Step 4 of 4: branched-chain-amino-acid transaminase (EC 2.6.1.42). Genes: GGR23_003835 (A0A7W6JA31)
  L-isoleucine + 2-oxoglutarate = (S)-3-methyl-2-oxopentanoate + L-glutamate [RHEA:24801]
  L-valine + 2-oxoglutarate = 3-methyl-2-oxobutanoate + L-glutamate [RHEA:24813]
  L-leucine + 2-oxoglutarate = 4-methyl-2-oxopentanoate + L-glutamate [RHEA:18321]

Pathway: L-isoleucine biosynthesis (amino-acid biosynthesis) in Gellertiella hungarica.
